# Phytohormone action > abscisic acid > perception and signalling > perception modulator (ABAR)

Organism: Lotus japonicus
Source: MapMan bin assignment (MapMan store resource 543)

Genes assigned to this bin (1):
- lotjagi1g1v0673100

Identifier: 11.1.2.6
Parent bin: Phytohormone action > abscisic acid > perception and signalling
